Polypeptide chain elongation in Klebsormidium nitens

Class: Protein biosynthesis. Proteins placed by automatic annotation (unreviewed entries).

Member. Genes: KFL_000120430 (A0A1Y1HRE2), KFL_004120040 (A0A1Y1IHV9)
  ATP + H2O = ADP + phosphate + H(+) [RHEA:13065]
Other members. Genes: KFL_000200070 (A0A1Y1HJX8), KFL_001600040 (A0A1Y1HYN1), KFL_001930130 (A0A1Y1I0U7)
